Ethanolamine degradation in Clostridium sulfidigenes

Class: Amine and polyamine degradation. Proteins placed by automatic annotation (unreviewed entries).

Member: ethanolamine ammonia-lyase (EC 4.3.1.7). Genes: eutB (IO99_04080, A0A084JFX9), eutC (IO99_04085, A0A084JFY0)
  ethanolamine = acetaldehyde + NH4(+) [RHEA:15313]
